676772178 targets
Sisymbrium irio, PlantRegMap

Method: promoter scan with the factor's binding motif, no further support

Genes with the motif in their promoter (451):
676745366, 676739020, 676739582, 676764352, 676716538, 676743828, 676747192, 676780566, 676753828, 676711640, 676734166, 676746278, 676722046, 676736724, 676790576, 676701844, 676783808, 676776390, 676793404, 676727636, 676716152, 676775326, 676716088, 676773986, 676731332,
676754234, 676777714, 676762614, 676702622, 676792978, 676741984, 676736600, 676723996, 676702610, 676760594, 676727362, 676761298, 676759580, 676736048, 676738324, 676783364, 676705628, 676775974, 676765754, 676707208, 676740436, 676753482, 676773174, 676770268, 676760906,
676725342, 676788690, 676749086, 676759292, 676731426, 676698970, 676776298, 676764948, 676763510, 676793324, 676704842, 676711612, 676752184, 676775754, 676750932, 676714910, 676746208, 676739622, 676750958, 676775938, 676750868, 676764934, 676782230, 676770170, 676736052,
676776108, 676773172, 676761088, 676770028, 676745756, 676751212, 676715636, 676733810, 676748172, 676774084, 676712436, 676742502, 676778964, 676709214, 676708274, 676760142, 676720206, 676716200, 676704588, 676726282, 676779394, 676718370, 676788544, 676721734, 676756544,
676722814, 676699416, 676733792, 676704194, 676736968, 676781284, 676771770, 676734288, 676788846, 676736934, 676720166, 676790728, 676775306, 676761486, 676699810, 676754054, 676783510, 676746214, 676784186, 676778052, 676786764, 676729050, 676746012, 676721002, 676790324,
676765632, 676720290, 676711836, 676712692, 676792832, 676706976, 676760944, 676780916, 676739412, 676766438, 676785764, 676750762, 676750180, 676727116, 676705252, 676762832, 676788980, 676747328, 676720940, 676763104, 676737922, 676776206, 676745546, 676782934, 676749206,
676781840, 676704050, 676786254, 676709582, 676754680, 676772878, 676731956, 676778198, 676715380, 676701046, 676771280, 676775346, 676779290, 676730648, 676788848, 676744334, 676705794, 676767450, 676716212, 676794156, 676760824, 676786682, 676779302, 676713336, 676716324,
676727268, 676743684, 676773076, 676739112, 676739684, 676746056, 676782642, 676734218, 676785134, 676769936, 676725000, 676789358, 676723668, 676758910, 676767726, 676749134, 676707828, 676761850, 676785810, 676725416, 676764502, 676735986, 676703050, 676761004, 676703766,
676743796, 676721440, 676736846, 676763248, 676764674, 676782380, 676698900, 676767960, 676777668, 676720276, 676728260, 676770274, 676782476, 676742396, 676765530, 676734492, 676724802, 676707892, 676719152, 676779744, 676791662, 676705082, 676763656, 676729516, 676793384,
676750980, 676794596, 676773944, 676794084, 676723656, 676725926, 676745678, 676787118, 676764660, 676706238, 676708790, 676792936, 676742134, 676749954, 676790326, 676739056, 676759482, 676753004, 676719110, 676722074, 676781942, 676751122, 676759134, 676721736, 676719658,
676726486, 676760822, 676775524, 676785450, 676764466, 676751018, 676758360, 676741766, 676765508, 676757476, 676746532, 676705822, 676708724, 676736806, 676771238, 676767434, 676721828, 676736378, 676777716, 676776274, 676773906, 676793662, 676713952, 676731854, 676771182,
676774830, 676791956, 676710114, 676716500, 676743126, 676761234, 676770064, 676703422, 676727270, 676707310, 676734550, 676707690, 676772718, 676751124, 676729878, 676708722, 676774710, 676760458, 676760168, 676701470, 676773526, 676708534, 676756148, 676776622, 676702354,
676762904, 676782532, 676711354, 676794466, 676743844, 676740286, 676761182, 676753480, 676778126, 676740668, 676710390, 676782606, 676783102, 676753526, 676766202, 676790666, 676700160, 676775338, 676753952, 676759534, 676756674, 676775162, 676768044, 676707434, 676733190,
676738322, 676777726, 676725274, 676748374, 676732068, 676773862, 676730422, 676783436, 676740532, 676721876, 676738018, 676770948, 676753716, 676759266, 676769466, 676697112, 676699276, 676756644, 676740768, 676723418, 676793418, 676747074, 676756348, 676704090, 676751258,
676724608, 676707742, 676757804, 676719194, 676749028, 676720584, 676724316, 676778470, 676701798, 676724292, 676785334, 676747742, 676724644, 676727378, 676731610, 676770262, 676779482, 676773668, 676790788, 676763206, 676752462, 676764452, 676705336, 676742350, 676722308,
676785332, 676793642, 676733244, 676765484, 676735732, 676711638, 676729252, 676734932, 676714670, 676713288, 676702922, 676780974, 676792934, 676711036, 676731852, 676698914, 676751196, 676793746, 676786376, 676698518, 676720702, 676716232, 676771178, 676702692, 676767290,
676704772, 676791262, 676720816, 676747622, 676712802, 676738690, 676733990, 676712270, 676719388, 676729984, 676702976, 676736426, 676757672, 676781758, 676746692, 676737416, 676701802, 676728282, 676750194, 676707456, 676715260, 676789652, 676707572, 676777636, 676766550,
676728790, 676750884, 676767610, 676791834, 676757030, 676773072, 676757938, 676759052, 676718614, 676752348, 676707490, 676728948, 676767874, 676723660, 676710590, 676739568, 676760186, 676727144, 676783144, 676779288, 676767162, 676738428, 676786024, 676727708, 676752046,
676754252
